A0A8I5ZU41
Organism: Rattus norvegicus (translated from human by orthology)
Evidence: text mining, prediction, high-throughput screens or automatic expansion of pathway diagrams; not curated as such by hand
Identifier: A0A8I5ZU41

Text-mined or predicted regulation:
A0A8I5ZY95 induces transcription of A0A8I5ZU41 [ExTRI; PMID 12172034, 8535141]
A0A8I6A8H9 induces transcription of A0A8I5ZU41 [ExTRI; PMID 12395198]
Esr1 induces transcription of A0A8I5ZU41 [ExTRI, PAZAR, DoRothEA confidence D; PMID 16738884]
Msc induces transcription of A0A8I5ZU41 [ExTRI; PMID 19143991]
Sp1 (Transcription factor Sp1) induces transcription of A0A8I5ZU41 [ExTRI; PMID 12620400]
Ssrp1 (FACT complex subunit SSRP1) induces transcription of A0A8I5ZU41 [ExTRI; PMID 15240830]
Tfap2a induces transcription of A0A8I5ZU41 [ExTRI; PMID 19411194]
Transcription factors without a cited paper, each regulates transcription of A0A8I5ZU41: A0A8I5ZMQ8, Tal1 [PAZAR, DoRothEA confidence D]; Satb1 [ReMap, DoRothEA confidence D]